A KEGG organism pathway
Organism: Xanthomonas translucens pv. undulosa (Prokaryotes > Bacteria > other Gammaproteobacteria > Xanthomonas)
The steps and any description are KEGG's general ones. This genome's genes are matched to them by orthology.

Reaction sequence 1 (genes listed for only part of it):
1. 3-Phospho-D-glycerate => 3-Phosphonooxypyruvate. 3-Phospho-D-glycerate + NAD+ <=> 3-Phosphonooxypyruvate + NADH + H+ (R01513, EC 1.1.1.95). Catalysed by D-3-phosphoglycerate dehydrogenase / 2-oxoglutarate reductase: FD63_07870.
2. 3-Phosphonooxypyruvate => O-Phospho-L-serine. O-Phospho-L-serine + 2-Oxoglutarate <=> 3-Phosphonooxypyruvate + L-Glutamate (R04173, EC 2.6.1.52). Catalysed by phosphoserine aminotransferase: FD63_11285.
3. O-Phospho-L-serine => L-Serine. Reaction R00582. No gene is listed for this step.

Further reactions:
- Glycine => L-Serine. 5,10-Methylenetetrahydrofolate + Glycine + H2O <=> Tetrahydrofolate + L-Serine (R00945, EC 2.1.2.1). Catalysed by glycine hydroxymethyltransferase: glyA (FD63_16170).
- 2-Phospho-D-glycerate <=> Phosphoenolpyruvate. 2-Phospho-D-glycerate <=> Phosphoenolpyruvate + H2O (R00658, EC 4.2.1.11). Catalysed by enolase 1/2/3: eno (FD63_11005).
- Phosphoenolpyruvate => Oxaloacetate. Orthophosphate + Oxaloacetate <=> H2O + Phosphoenolpyruvate + CO2 (R00345, EC 4.1.1.31). Catalysed by phosphoenolpyruvate carboxylase: FD63_15905.
- Oxaloacetate => (S)-Malate. (S)-Malate + NAD+ <=> Oxaloacetate + NADH + H+ (R00342, EC 1.1.1.37). Catalysed by malate dehydrogenase: FD63_03970.
- Acetate <=> Acetyl-CoA. ATP + Acetate + CoA <=> AMP + Diphosphate + Acetyl-CoA (R00235, EC 6.2.1.1). Catalysed by acetyl-CoA synthetase: FD63_19160.
- (2R)-3-Sulfolactate => 3-Sulfopyruvate. (2R)-3-Sulfolactate + NAD+ <=> 3-Sulfopyruvate + NADH + H+ (R07136, EC 1.1.1.37). Catalysed by malate dehydrogenase: FD63_03970.
- Glycerone phosphate <=> D-Fructose 1,6-bisphosphate. D-Fructose 1,6-bisphosphate <=> Glycerone phosphate + D-Glyceraldehyde 3-phosphate (R01068, EC 4.1.2.13). Catalysed by fructose-bisphosphate aldolase, class I: FD63_14870.
- D-Fructose 1,6-bisphosphate => D-Fructose 6-phosphate. D-Fructose 1,6-bisphosphate + H2O <=> D-Fructose 6-phosphate + Orthophosphate (R00762, EC 3.1.3.11). Catalysed by fructose-1,6-bisphosphatase I: FD63_00100.
- D-Fructose 6-phosphate => D-Fructose 1,6-bisphosphate. ATP + D-Fructose 6-phosphate <=> ADP + D-Fructose 1,6-bisphosphate (R00756, EC 2.7.1.11). Catalysed by ATP-dependent phosphofructokinase / diphosphate-dependent phosphofructokinase: FD63_15265.
- L-Serine => 5,10-Methylenetetrahydromethanopterin. L-Serine + 5,6,7,8-Tetrahydromethanopterin <=> 5,10-Methylenetetrahydromethanopterin + Glycine + H2O (R09099, EC 2.1.2.1). Catalysed by glycine hydroxymethyltransferase: glyA.
- 2-Phospho-D-glycerate <=> 3-Phospho-D-glycerate (R01518, EC 5.4.2.11). Catalysed by 2,3-bisphosphoglycerate-dependent phosphoglycerate mutase: gpmA (FD63_12780).
- Pyruvate => Phosphoenolpyruvate. ATP + Pyruvate + H2O <=> AMP + Phosphoenolpyruvate + Orthophosphate (R00199, EC 2.7.9.2). Catalysed by pyruvate, water dikinase: FD63_09570.
- Formaldehyde <=> S-(Hydroxymethyl)glutathione. Glutathione + Formaldehyde <=> S-(Hydroxymethyl)glutathione (R06982, EC 4.4.1.22). Catalysed by S-(hydroxymethyl)glutathione synthase: FD63_15635.
- S-(Hydroxymethyl)glutathione => S-Formylglutathione. S-(Hydroxymethyl)glutathione + NAD+ <=> S-Formylglutathione + NADH + H+ (R06983, EC 1.1.1.284). Catalysed by S-(hydroxymethyl)glutathione dehydrogenase / alcohol dehydrogenase: FD63_15640.
- S-Formylglutathione => Formate. S-Formylglutathione + H2O <=> Formate + Glutathione (R00527, EC 3.1.2.12). Catalysed by S-formylglutathione hydrolase: FD63_15630.

Name of this pathway: Methane metabolism - Xanthomonas translucens pv. undulosa
KEGG pathway xtn00680
Class: Metabolism > Energy metabolism

Methane is metabolized principally by methanotrophs and methanogens in the global carbon cycle. Methanotrophs consume methane as the only source of carbon, while methanogens produce methane as a metabolic byproduct. Methylotrophs, which are microorganisms that can obtain energy for growth by oxidizing one-carbon compounds, such as methanol and methane, are situated between methanotrophs and methanogens. Methanogens can obtain energy for growth by converting a limited number of substrates to methane under anaerobic conditions. Three types of methanogenic pathways are known: CO2 to methane, methanol to methane, and acetate to methane. Methanogens use 2-mercaptoethanesulfonate (CoM; coenzyme M) as the terminal methyl carrier in methanogenesis and have four enzymes for CoM biosynthesis. Coenzyme B-Coenzyme M heterodisulfide reductase (Hdr), requiring for the final reaction steps of methanogenic pathway, is divided into two types: cytoplasmic HdrABC in most methanogens and membrane-bound HdrED in Methanosarcina species. In methanotrophs and methyltrophs methane is oxidized to form formaldehyde, which is at the diverging point for further oxidation to CO2 for energy source and assimilation for biosynthesis. There are three pathways that convert formaldehyde to C2 or C3 compounds: serine pathway, ribulose monophosphate pathway, and xylulose monophosphate pathway. The first two pathways are found in prokaryotes and the third is found in yeast. As a special case of methylotrophs, various amines can be used as carbon sources in trimethylamine metabolism.
